Organism: Slackia exigua ATCC 700122. Proteins placed by automatic annotation (unreviewed entries).

Member: D-alanine--D-alanine ligase (EC 6.3.2.4). Genes: ddl (HMPREF0762_01197, D0WHF9)
  2 D-alanine + ATP = D-alanyl-D-alanine + ADP + phosphate + H(+) [RHEA:11224]
Member: UDP-N-acetylmuramate dehydrogenase (EC 1.3.1.98). Genes: murB (HMPREF0762_00538, D0WF31), murB (HMPREF0762_00721, D0WFX1)
  UDP-N-acetyl-alpha-D-muramate + NADP(+) = UDP-N-acetyl-3-O-(1-carboxyvinyl)-alpha-D-glucosamine + NADPH + H(+) [RHEA:12248]
Member: glutamate racemase (EC 5.1.1.3). Genes: murI (HMPREF0762_01590, D0WIB5)
  L-glutamate = D-glutamate [RHEA:12813]
Member: UDP-N-acetylmuramoyl-L-alanine--D-glutamate ligase (EC 6.3.2.9). Genes: murD (HMPREF0762_00542, D0WF35)
  UDP-N-acetyl-alpha-D-muramoyl-L-alanine + D-glutamate + ATP = UDP-N-acetyl-alpha-D-muramoyl-L-alanyl-D-glutamate + ADP + phosphate + H(+) [RHEA:16429]
Member: UDP-N-acetylglucosamine 1-carboxyvinyltransferase (EC 2.5.1.7). Genes: murA (HMPREF0762_00730, D0WFY0)
  phosphoenolpyruvate + UDP-N-acetyl-alpha-D-glucosamine = UDP-N-acetyl-3-O-(1-carboxyvinyl)-alpha-D-glucosamine + phosphate [RHEA:18681]
Member: UDP-N-acetylmuramate--L-alanine ligase (EC 6.3.2.8). Genes: murC (HMPREF0762_00539, D0WF32)
  UDP-N-acetyl-alpha-D-muramate + L-alanine + ATP = UDP-N-acetyl-alpha-D-muramoyl-L-alanine + ADP + phosphate + H(+) [RHEA:23372]
Member: UDP-N-acetylmuramoyl-tripeptide--D-alanyl-D-alanine ligase (EC 6.3.2.10). Genes: murF (HMPREF0762_00544, D0WF37)
  D-alanyl-D-alanine + UDP-N-acetyl-alpha-D-muramoyl-L-alanyl-gamma-D-glutamyl-meso-2,6-diaminopimelate + ATP = UDP-N-acetyl-alpha-D-muramoyl-L-alanyl-gamma-D-glutamyl-meso-2,6-diaminopimeloyl-D-alanyl-D-alanine + ADP + phosphate + H(+) [RHEA:28374]
Member: phospho-N-acetylmuramoyl-pentapeptide-transferase (EC 2.7.8.13). Genes: mraY (HMPREF0762_00543, D0WF36)
  UDP-N-acetyl-alpha-D-muramoyl-L-alanyl-gamma-D-glutamyl-meso-2,6-diaminopimeloyl-D-alanyl-D-alanine + di-trans,octa-cis-undecaprenyl phosphate = di-trans,octa-cis-undecaprenyl diphospho-N-acetyl-alpha-D-muramoyl-L-alanyl-D-glutamyl-meso-2,6-diaminopimeloyl-D-alanyl-D-alanine + UMP [RHEA:28386]
Member: undecaprenyldiphospho-muramoylpentapeptide beta-N-acetylglucosaminyltransferase (EC 2.4.1.227). Genes: murG (HMPREF0762_00540, D0WF33)
  di-trans,octa-cis-undecaprenyl diphospho-N-acetyl-alpha-D-muramoyl-L-alanyl-D-glutamyl-meso-2,6-diaminopimeloyl-D-alanyl-D-alanine + UDP-N-acetyl-alpha-D-glucosamine = di-trans,octa-cis-undecaprenyl diphospho-[N-acetyl-alpha-D-glucosaminyl-(1->4)]-N-acetyl-alpha-D-muramoyl-L-alanyl-D-glutamyl-meso-2,6-diaminopimeloyl-D-alanyl-D-alanine + UDP + H(+) [RHEA:31227]
Member: lipid II isoglutaminyl synthase (glutamine-hydrolyzing) (EC 6.3.5.13); glutaminase (EC 3.5.1.2). Genes: gatD (HMPREF0762_01948, D0WJC1)
  beta-D-GlcNAc-(1->4)-Mur2Ac(oyl-L-Ala-gamma-D-Glu-L-Lys-D-Ala-D-Ala)-di-trans,octa-cis-undecaprenyl diphosphate + L-glutamine + ATP + H2O = beta-D-GlcNAc-(1->4)-Mur2Ac(oyl-L-Ala-D-isoglutaminyl-L-Lys-D-Ala-D-Ala)-di-trans,octa-cis-undecaprenyl diphosphate + L-glutamate + ADP + phosphate + H(+) [RHEA:57928]
  L-glutamine + H2O = L-glutamate + NH4(+) [RHEA:15889]
Member: lipid II isoglutaminyl synthase (glutamine-hydrolyzing) (EC 6.3.5.13). Genes: murT (HMPREF0762_01949, D0WJC2)
  beta-D-GlcNAc-(1->4)-Mur2Ac(oyl-L-Ala-gamma-D-Glu-L-Lys-D-Ala-D-Ala)-di-trans,octa-cis-undecaprenyl diphosphate + L-glutamine + ATP + H2O = beta-D-GlcNAc-(1->4)-Mur2Ac(oyl-L-Ala-D-isoglutaminyl-L-Lys-D-Ala-D-Ala)-di-trans,octa-cis-undecaprenyl diphosphate + L-glutamate + ADP + phosphate + H(+) [RHEA:57928]
  beta-D-GlcNAc-(1->4)-Mur2Ac(oyl-L-Ala-gamma-D-O-P-Glu-L-Lys-D-Ala-D-Ala)-di-trans,octa-cis-undecaprenyl diphosphate + NH4(+) = beta-D-GlcNAc-(1->4)-Mur2Ac(oyl-L-Ala-D-isoglutaminyl-L-Lys-D-Ala-D-Ala)-di-trans,octa-cis-undecaprenyl diphosphate + phosphate + H(+) [RHEA:57932]
  beta-D-GlcNAc-(1->4)-Mur2Ac(oyl-L-Ala-gamma-D-Glu-L-Lys-D-Ala-D-Ala)-di-trans,octa-cis-undecaprenyl diphosphate + ATP = beta-D-GlcNAc-(1->4)-Mur2Ac(oyl-L-Ala-gamma-D-O-P-Glu-L-Lys-D-Ala-D-Ala)-di-trans,octa-cis-undecaprenyl diphosphate + ADP [RHEA:59488]
Other members. Genes: HMPREF0762_00026 (D0WE02), murE (HMPREF0762_01156, D0WHC4), HMPREF0762_01738 (D0WIR3)

Pathway: peptidoglycan biosynthesis (cell wall biogenesis) in Slackia exigua ATCC 700122.
